Carbohydrate metabolism > nucleotide sugar biosynthesis > UDP-N-acetylglucosamine biosynthesis > de novo biosynthesis > glutamine:fructose-6-phosphate amidotransferase
Magnolia biondii, MapMan bin assignment (PLAZA 5.0)

Identifier: 3.13.9.1.1
Parent bin: Carbohydrate metabolism > nucleotide sugar biosynthesis > UDP-N-acetylglucosamine biosynthesis > de novo biosynthesis

Genes assigned to this bin (1):
- MBI19_g25011_MAGBIO
